Trafficking and processing of endosomal TLR

Organism: Xenopus tropicalis
Source: Reactome R-XTR-1679131

Inferred computationally, by protein orthology, from the curated human pathway; names of forms and residue numbers follow that pathway's proteins.

References, PMID: 18776324, 15226270, 16857668, 19521997, 16144834, 18420935, 9799232, 16341217, 18820679, 21402738

Part of: Toll-like Receptor Cascades

Steps in order:

Step 1: Full-length TLR3/7/8/9 binds to UNC93B1
Inputs: intracellular TLR3/7/8/9 + UNC93B1
Outputs: intracellular TLR:UNC93B1
Takes place in: endoplasmic reticulum membrane
Where:
  intracellular TLR3/7/8/9 = any of TLR3, folded FL-TLR7/8/9
  folded FL-TLR7/8/9 = any of FL-TLR7 dimer, FL-TLR8 dimer
  FL-TLR7 dimer = complex of 2 TLR7
  FL-TLR8 dimer = complex of 2 TLR8
  intracellular TLR:UNC93B1 = complex of intracellular TLR3/7/8/9, UNC93B1
References, PMID: 17452530, 16415873, 18082565, 16973841, 18305481, 19451267, 22164301, 20855885
Leads to: step 2

Step 2: Endosomal TLRs pass through the Golgi
Inputs: intracellular TLR:UNC93B1 [endoplasmic reticulum membrane]
Outputs: intracellular TLR:UNC93B1 [Golgi membrane]
References, PMID: 19079358, 21402738

Members (4): tlr3, tlr7, tlr8, unc93b1